A KEGG organism pathway
Organism: Lutra lutra (Eurasian river otter) (Eukaryotes > Animals > Mammals > Carnivora) (part 2 of 2)
Derived from the reference map by orthology, which does not show that the pathway is active here.

Genes
- IKBKG (125091312): inhibitor of nuclear factor kappa-B kinase subunit gamma [K07210]
- NDUFA1 (125091362): NADH dehydrogenase (ubiquinone) 1 alpha subcomplex subunit 1 [K03945]
- ARAF (125091395): serine/threonine-protein kinase A-Raf [K08845; EC 2.7.11.1]
- NDUFB11 (125091408): NADH dehydrogenase (ubiquinone) 1 beta subcomplex subunit 11 [K11351]
- 125091537: NADH dehydrogenase (ubiquinone) 1 beta subcomplex subunit 1 [K03957]
- SLC25A4 (125091556): ADP/ATP translocase 1 [K05863]
- CACNA1F (125091668): voltage-dependent calcium channel L type alpha-1F [K04853]
- 125091808: NADH dehydrogenase (ubiquinone) 1 alpha subcomplex subunit 5 [K03949]
- 125091810: cytochrome c oxidase subunit 7b [K02271]
- 125091830: cytochrome c oxidase subunit 7a [K02270]
- NOX1 (125091852): NADPH oxidase 1-like isoform X1 [K08008]
- SLC25A6 (125091941): ADP/ATP translocase 3 [K05863]
- CYBB (125091990): LOW QUALITY PROTEIN: cytochrome b-245 heavy chain-like [K21421; EC 1.-.-.-]
- SLC25A5 (125092137): ADP/ATP translocase 2 [K05863]
- HSD17B10 (125092362): 3-hydroxyacyl-CoA dehydrogenase type-2 [K08683; EC 1.1.1.35, 1.1.1.178]
- 125092389: interferon-induced, double-stranded RNA-activated protein kinase-like isoform X1 [K16195; EC 2.7.11.1]
- IRS4 (125092461): insulin receptor substrate 4 [K17446]
- VDAC3 (125092799): voltage-dependent anion channel protein 3 [K15041]
- DKK4 (125092800): dickkopf 1/2/4 [K02165]
- 125092830: calmodulin-1 [K02183]
- LPL (125092832): lipoprotein lipase [K01059; EC 3.1.1.34]
- SLC39A14 (125092856): metal cation symporter ZIP14 [K14720]
- PPP3CC (125092859): serine/threonine-protein phosphatase 2B catalytic subunit gamma isoform isoform X1 [K04348; EC 3.1.3.16]
- FZD3 (125092957): frizzled 3 [K02329]
- 125093083: glyceraldehyde-3-phosphate dehydrogenase-like [K00134; EC 1.2.1.12]
- PPID (125093092): peptidyl-prolyl cis-trans isomerase D isoform X1 [K05864; EC 5.2.1.8]
- MAPK10 (125093137): mitogen-activated protein kinase 10 isoform X1 [K04440; EC 2.7.11.24]
- SNCA (125093175): alpha-synuclein [K04528]
- 125093193: F-type H+-transporting ATPase subunit c [K02128]
- PPP3CA (125093220): serine/threonine-protein phosphatase 2B catalytic subunit alpha isoform isoform X1 [K04348; EC 3.1.3.16]
- SLC39A8 (125093223): metal cation symporter ZIP8 [K14714]
- NFKB1 (125093224): nuclear factor NF-kappa-B p105 subunit isoform X1 [K02580]
- DKK2 (125093255): dickkopf 1/2/4 [K02165]
- SLC25A31 (125093372): ADP/ATP translocase 4 [K05863]
- NDUFC1 (125093405): NADH dehydrogenase (ubiquinone) 1 subunit C1 [K03967]
- 125093488: F-type H+-transporting ATPase subunit d [K02138]
- NDUFV3 (125093717): NADH dehydrogenase (ubiquinone) flavoprotein 3 [K03944]
- BACE2 (125093972): beta-secretase 2 isoform X1 [K07747; EC 3.4.23.45]
- IKBKB (125094028): inhibitor of nuclear factor kappa-B kinase subunit beta [K07209; EC 2.7.11.10]
- 125094078: NADH dehydrogenase (ubiquinone) 1 alpha subcomplex subunit 5 [K03949]
- 125094113: LOW QUALITY PROTEIN: ADP/ATP translocase 2-like [K05863]
- 125094229: NADH dehydrogenase (ubiquinone) 1 alpha subcomplex subunit 2 [K03946]
- 125094364: cytochrome c oxidase subunit 7b [K02271]
- 125094379: ubiquinol-cytochrome c reductase subunit 10 [K00420]
- 125094678: tubulin beta chain-like [K07375]
- 125094690: tubulin alpha-1C chain-like [K07374]
- IRS2 (125094825): insulin receptor substrate 2 [K07187]
- SLC39A10 (125094963): zinc transporter ZIP10 isoform X1 [K14716]
- ATP5PO (125094993): F-type H+-transporting ATPase subunit O [K02137]
- NDUFB3 (125094996): NADH dehydrogenase (ubiquinone) 1 beta subcomplex subunit 3 [K03959]
- CASP8 (125094998): caspase-8-like isoform X1 [K04398; EC 3.4.22.61]
- NDUFS1 (125095035): NADH-ubiquinone oxidoreductase 75 kDa subunit, mitochondrial isoform X1 [K03934; EC 7.1.1.2]
- FZD5 (125095037): frizzled 5/8 [K02375]
- 125095116: tubulin alpha-4A chain-like [K07374]
- 125095139: F-type H+-transporting ATPase subunit c [K02128]
- TUBA4A (125095140): tubulin alpha-4A chain [K07374]
- WNT6 (125095143): protein Wnt-6 [K00445]
- IRS1 (125095145): insulin receptor substrate 1 [K16172]
- PSMD1 (125095187): 26S proteasome regulatory subunit N2 [K03032]
- 125095210: F-type H+-transporting ATPase subunit c [K02128]
- APP (125095266): LOW QUALITY PROTEIN: amyloid-beta precursor protein-like [K04520]
- ATP5PF (125095301): F-type H+-transporting ATPase subunit 6 [K02131]
- NDUFA10 (125095304): NADH dehydrogenase (ubiquinone) 1 alpha subcomplex subunit 10 [K03954]
- 125095337: ubiquinol-cytochrome c reductase core subunit 2 [K00415]
- PSMD14 (125095471): 26S proteasome regulatory subunit N11 [K03030]
- 125095618: glyceraldehyde-3-phosphate dehydrogenase-like [K00134; EC 1.2.1.12]
- FZD7 (125095704): frizzled 1/7 [K02432]
- ATP5MC3 (125095763): F-type H+-transporting ATPase subunit c [K02128]
- KIF5C (125095859): kinesin heavy chain [K10396; EC 5.6.1.3]
- 125096092: 26S proteasome regulatory subunit T1 [K03061]
- WNT10A (125096183): protein Wnt-10a isoform X1 [K01357]
- 125096218: LOW QUALITY PROTEIN: casein kinase I-like [K08957; EC 2.7.11.1]
- 125096286: LOW QUALITY PROTEIN: NADH dehydrogenase [ubiquinone] iron-sulfur protein 3, mitochondrial-like [K03936; EC 7.1.1.2]
- 125096423: F-type H+-transporting ATPase subunit c [K02128]
- 125096476: tubulin alpha-1C chain-like [K07374]
- PIK3CD (125096824): phosphatidylinositol 4,5-bisphosphate 3-kinase catalytic subunit delta isoform isoform X1 [K00922; EC 2.7.1.153]
- NDUFB9 (125096953): NADH dehydrogenase (ubiquinone) 1 beta subcomplex subunit 9 [K03965]
- MTOR (125097001): serine/threonine-protein kinase mTOR [K07203; EC 2.7.11.1]
- CALML6 (125097034): calmodulin-like protein 6 [K02183]
- DVL1 (125097045): segment polarity protein dishevelled [K02353]
- RB1CC1 (125097109): RB1-inducible coiled-coil protein 1 isoform X1 [K17589]
- PSMB4 (125097141): proteasome subunit beta type-4 isoform X1 [K02736; EC 3.4.25.1]
- ATP5PB (125097179): F-type H+-transporting ATPase subunit b [K02127]
- 125097294: tubulin alpha-8 chain-like [K07374]
- PSMD4 (125097439): 26S proteasome regulatory subunit N10 [K03029]
- 125097461: ubiquinol-cytochrome c reductase cytochrome c1 subunit [K00413]
- 125097532: calmodulin-1-like [K02183]
- 125097548: cytochrome c oxidase subunit 6b [K02267]
- PIK3R3 (125097558): phosphatidylinositol 3-kinase regulatory subunit gamma [K02649]
- 125097679: cytochrome c oxidase subunit 7b [K02271]
- GSK3B (125097853): glycogen synthase kinase-3 beta isoform X1 [K03083; EC 2.7.11.26]
- NDUFS5 (125097856): NADH dehydrogenase (ubiquinone) Fe-S protein 5 [K03938]
- PSMA5 (125097859): proteasome subunit alpha type-5 [K02729; EC 3.4.25.1]
- APH1A (125097877): gamma-secretase subunit APH-1 [K06172]
- SLC39A4 (125097883): zinc transporter ZIP4-like [K14710]
- SDHB (125097891): succinate dehydrogenase [ubiquinone] iron-sulfur subunit, mitochondrial [K00235; EC 1.3.5.1]
- 125097897: ubiquinol-cytochrome c reductase subunit 6 [K00416]
- NDUFB4 (125097907): NADH dehydrogenase (ubiquinone) 1 beta subcomplex subunit 4 [K03960]
- NRAS (125098043): GTPase NRas [K07828]
- CSF1 (125098134): macrophage colony-stimulating factor 1 [K05453]
- WNT2B (125098175): protein Wnt-2b isoform X1 [K00182]
- FZD6 (125098261): frizzled 6 [K02376]
- WNT4 (125098580): protein Wnt-4 isoform X1 [K00408]
- PSMB2 (125098622): proteasome subunit beta type-2 [K02734; EC 3.4.25.1]
- CASP9 (125098709): caspase-9-like isoform X1 [K04399; EC 3.4.22.62]
- 125098858: ubiquinol-cytochrome c reductase subunit 7 [K00417]
- 125099178: F-type H+-transporting ATPase subunit d [K02138]
- 125099302: ubiquinol-cytochrome c reductase subunit 7 [K00417]
- 125099654: 26S proteasome regulatory subunit T4 [K03064]
- MAPK9 (125099732): mitogen-activated protein kinase 9 isoform X1 [K04440; EC 2.7.11.24]
- CSNK1A1 (125099793): casein kinase I isoform X1 [K08957; EC 2.7.11.1]
- PIK3R1 (125099801): phosphatidylinositol 3-kinase regulatory subunit alpha isoform X1 [K02649]
- 125099896: calmodulin-1-like [K02183]
- NDUFS4 (125100031): NADH dehydrogenase (ubiquinone) Fe-S protein 4 [K03937]
- 125100126: LOW QUALITY PROTEIN: proteasome subunit alpha type-1-like [K02725; EC 3.4.25.1]
- 125100241: 26S proteasome complex subunit SEM1-like [K10881]
- WNT8A (125100301): protein Wnt-8a [K00714]
- VDAC1 (125100315): voltage-dependent anion channel protein 1 [K05862]
- NDUFS6 (125100336): NADH dehydrogenase (ubiquinone) Fe-S protein 6 [K03939]
- NDUFA2 (125100354): NADH dehydrogenase (ubiquinone) 1 alpha subcomplex subunit 2 [K03946]
- APC (125100483): adenomatous polyposis coli protein isoform X1 [K02085]
- WNT9A (125100593): protein Wnt-9a isoform X1 [K01064]
- PIK3CA (125100627): phosphatidylinositol 4,5-bisphosphate 3-kinase catalytic subunit alpha isoform [K00922; EC 2.7.1.153]
- 125100628: cytochrome c oxidase subunit 7c [K02272]
- NDUFB5 (125100711): NADH dehydrogenase (ubiquinone) 1 beta subcomplex subunit 5 [K03961]
- 125100787: ubiquinol-cytochrome c reductase subunit 8 [K00418]
- SDHA (125100859): succinate dehydrogenase [ubiquinone] flavoprotein subunit, mitochondrial isoform X1 [K00234; EC 1.3.5.1]
- WNT3A (125101036): protein Wnt-3a [K00312]
- 125101037: F-type H+-transporting ATPase subunit d [K02138]
- DVL3 (125101157): segment polarity protein dishevelled [K02353]
- PSMD2 (125101380): 26S proteasome regulatory subunit N1 [K03028]
- 125101556: F-type H+-transporting ATPase subunit epsilon [K02135]
- CSNK2B (125101757): casein kinase II subunit beta isoform X1 [K03115]
- TUBB (125101802): tubulin beta chain [K07375]
- 125101862: cytochrome c oxidase subunit 7a [K02270]
- 125101908: tubulin beta-2A chain [K07375]
- SLC39A7 (125102137): zinc transporter SLC39A7 [K14713]
- 125102334: F-type H+-transporting ATPase subunit c [K02128]
- KLC4 (125102372): kinesin light chain 4 isoform X1 [K10407]
- 125102491: tubulin beta-2B chain [K07375]
- AGER (125102493): receptor for advanced glycosylation end products [K19722]
- 125102537: cytochrome c oxidase subunit 6b [K02267]
- MAP3K5 (125103005): mitogen-activated protein kinase kinase kinase 5 [K04426; EC 2.7.11.25]
- PSMB1 (125103078): proteasome subunit beta type-1 [K02732; EC 3.4.25.1]
- ITPR3 (125103123): inositol 1,4,5-trisphosphate receptor type 3 isoform X1 [K04960]
- TNF (125103142): tumor necrosis factor isoform X1 [K03156]
- 125103329: F-type H+-transporting ATPase subunit epsilon [K02135]
- 125103789: proteasome subunit alpha type-1-like [K02725; EC 3.4.25.1]
- ADAM10 (125103845): disintegrin and metalloproteinase domain-containing protein 10 isoform X1 [K06704; EC 3.4.24.81]
- PIK3CB (125103868): phosphatidylinositol 4,5-bisphosphate 3-kinase catalytic subunit beta isoform [K00922; EC 2.7.1.153]
- 125103906: cytochrome c oxidase subunit 8 [K02273]
- PSMC6 (125103928): 26S proteasome regulatory subunit T4 [K03064]
- PSEN1 (125103933): presenilin 1 [K04505; EC 3.4.23.-]
- ATG14 (125103993): beclin 1-associated autophagy-related key regulator [K17889]
- 125104059: NADH dehydrogenase (ubiquinone) 1 beta subcomplex subunit 10 [K03966]
- PSMA3 (125104069): proteasome subunit alpha type-3 [K02727; EC 3.4.25.1]
- PSMC1 (125104108): 26S proteasome regulatory subunit T2 [K03062]
- PSMA6 (125104146): proteasome subunit alpha type-6 isoform X1 [K02730; EC 3.4.25.1]
- CALML4 (125104272): calmodulin-like protein 4 isoform X1 [K02183]
- AKT1 (125104283): RAC-alpha serine/threonine-protein kinase [K04456; EC 2.7.11.1]
- CALM1 (125104293): calmodulin-1 [K02183]
- RYR3 (125104347): ryanodine receptor 3 [K04963]
- SLC39A9 (125104359): zinc transporter ZIP9 [K14715]
- 125104453: NADH dehydrogenase [ubiquinone] iron-sulfur protein 8, mitochondrial-like [K03941; EC 7.1.1.2]
- KLC1 (125104608): kinesin light chain 1 isoform X1 [K10407]
- PIK3R4 (125104614): phosphoinositide 3-kinase regulatory subunit 4 [K08333; EC 2.7.11.1]
- 125104881: F-type H+-transporting ATPase subunit d [K02138]
- APH1B (125104961): gamma-secretase subunit APH-1 [K06172]
- PSMB5 (125105071): proteasome subunit beta type-5 [K02737; EC 3.4.25.1]
- CHRM5 (125105102): muscarinic acetylcholine receptor M5 [K04133]
- PLCB2 (125105190): 1-phosphatidylinositol 4,5-bisphosphate phosphodiesterase beta-2 isoform X1 [K05858; EC 3.1.4.11]
- EIF2S1 (125105209): eukaryotic translation initiation factor 2 subunit 1 [K03237]
- 125105222: glyceraldehyde-3-phosphate dehydrogenase-like [K00134; EC 1.2.1.12]
- 125105228: cytochrome c oxidase subunit 5a [K02264]
- SLC39A2 (125105321): zinc transporter ZIP2-like isoform X1 [K14709]
- 125105344: glyceraldehyde-3-phosphate dehydrogenase-like [K00134; EC 1.2.1.12]
- MAP2K1 (125105594): dual specificity mitogen-activated protein kinase kinase 1 isoform X1 [K04368; EC 2.7.12.2]
- ATG2B (125105615): autophagy-related protein 2 homolog B isoform X1 [K17906]
- CHRNA7 (125105622): nicotinic acetylcholine receptor alpha-7 [K04809]
- ATP5MC2 (125106031): F-type H+-transporting ATPase subunit c [K02128]
- BID (125106056): BH3 interacting domain death agonist [K04726]
- CTNNB1 (125106092): catenin beta 1 [K02105]
- DDIT3 (125106097): DNA damage-inducible transcript 3 protein [K04452]
- GAPDH (125106110): glyceraldehyde-3-phosphate dehydrogenase-like [K00134; EC 1.2.1.12]
- 125106192: tubulin alpha-1A chain [K07374]
- TUBA1C (125106193): tubulin alpha-1C chain [K07374]
- KRAS (125106241): GTPase KRas isoform X1 [K07827]
- APAF1 (125106261): apoptotic protease-activating factor [K02084]
- ATF4 (125106338): cyclic AMP-dependent transcription factor ATF-4 [K04374]
- ATP5F1C (125106361): F-type H+-transporting ATPase subunit gamma [K02136]
- LRP1 (125106362): prolow-density lipoprotein receptor-related protein 1 [K04550]
- NDUFA12 (125106370): NADH dehydrogenase (ubiquinone) 1 alpha subcomplex subunit 12 [K11352]
- NDUFA6 (125106375): NADH dehydrogenase (ubiquinone) 1 alpha subcomplex subunit 6 [K03950]
- ATP5F1B (125106433): ATP synthase subunit beta, mitochondrial [K02133; EC 7.1.2.2]
- LRP6 (125106478): low-density lipoprotein receptor-related protein 6 [K03068]
- TUBAL3 (125106546): LOW QUALITY PROTEIN: tubulin alpha chain-like 3 [K07374]
- NDUFA9 (125106590): NADH dehydrogenase (ubiquinone) 1 alpha subcomplex subunit 9 [K03953]
- CSNK1E (125106630): casein kinase I isoform X1 [K08960; EC 2.7.11.1]
- KIF5B (125106653): kinesin-1 heavy chain [K10396; EC 5.6.1.3]
- 125106771: cytochrome c oxidase subunit 7a [K02270]
- TUBA8 (125106792): tubulin alpha-8 chain isoform X1 [K07374]
- 125107051: NADH dehydrogenase (ubiquinone) 1 subunit C1 [K03967]
- ITPR2 (125107116): inositol 1,4,5-triphosphate receptor type 2 [K04959]
- WNT5B (125107157): protein Wnt-5b isoform X1 [K00444]
- CACNA1C (125107204): voltage-dependent calcium channel L type alpha-1C [K04850]
- 125107228: tubulin alpha-1B chain [K07374]
- SLC11A2 (125107258): natural resistance-associated macrophage protein 2 isoform X1 [K21398]
- COXFA4L2 (125107352): NADH dehydrogenase (ubiquinone) 1 alpha subcomplex subunit 4 [K03948]
- KIF5A (125107354): kinesin heavy chain [K10396; EC 5.6.1.3]
- FZD8 (125107368): frizzled 5/8 [K02375]
- WNT1 (125107370): proto-oncogene Wnt-1 [K03209]
- 125107381: LOW QUALITY PROTEIN: sarcoplasmic/endoplasmic reticulum calcium ATPase 3-like [K05853; EC 7.2.2.10]
- ATG101 (125107508): autophagy-related protein 101 [K19730]
- 125107709: calmodulin-like protein 3 [K02183]
- TNFRSF1A (125107758): tumor necrosis factor receptor superfamily member 1A-like isoform X1 [K03158]
- 125107880: LOW QUALITY PROTEIN: ADP/ATP translocase 2-like [K05863]
- WNT7B (125107901): protein Wnt-7b isoform X1 [K00572]
- 125107912: LOW QUALITY PROTEIN: NADH dehydrogenase [ubiquinone] flavoprotein 2, mitochondrial-like [K03943; EC 7.1.1.2]
- GRIN2B (125107946): glutamate receptor ionotropic, NMDA 2B [K05210]
- SLC39A5 (125107982): zinc transporter ZIP5 [K14711]
- WNT10B (125107986): protein Wnt-10b [K01357]
- SLC39A12 (125107987): zinc transporter ZIP12 isoform X1 [K14718]
- WNT7A (125108174): protein Wnt-7a [K00572]
- RTN4 (125108220): reticulon-4-like isoform X1 [K20720]
- ADAM17 (125108380): disintegrin and metalloproteinase domain-containing protein 17 isoform X1 [K06059; EC 3.4.24.86]
- ADRM1 (125108403): 26S proteasome regulatory subunit N13 [K06691]
- RAF1 (125108469): RAF proto-oncogene serine/threonine-protein kinase isoform X1 [K04366; EC 2.7.11.1]
- 125108496: NADH dehydrogenase (ubiquinone) 1 alpha subcomplex subunit 1 [K03945]
- CSNK2A1 (125108552): casein kinase II subunit alpha isoform X1 [K03097; EC 2.7.11.1]
- PSMA7 (125108598): proteasome subunit alpha type-7 [K02731; EC 3.4.25.1]
- PLCB1 (125108695): LOW QUALITY PROTEIN: 1-phosphatidylinositol 4,5-bisphosphate phosphodiesterase beta-1-like [K05858; EC 3.1.4.11]
- COX7A2L (125108724): cytochrome c oxidase subunit 7a [K02270]
- EIF2AK2 (125108791): interferon-induced, double-stranded RNA-activated protein kinase-like isoform X1 [K16195; EC 2.7.11.1]
- TUBB1 (125108883): tubulin beta-1 chain-like isoform X1 [K07375]
- ATP5F1E (125108884): F-type H+-transporting ATPase subunit epsilon [K02135]
- PLCB4 (125108926): 1-phosphatidylinositol 4,5-bisphosphate phosphodiesterase beta-4 isoform X1 [K05858; EC 3.1.4.11]
- EIF2AK3 (125108962): eukaryotic translation initiation factor 2-alpha kinase 3 [K08860; EC 2.7.11.1]
- CALM2 (125109105): calmodulin-1 [K02183]
- IL1A (125109147): interleukin 1 alpha [K04383]
- IL1B (125109148): interleukin-1 beta [K04519]
- ITPR1 (125109360): inositol 1,4,5-trisphosphate receptor type 1 isoform X1 [K04958]
- 125109679: cytochrome c oxidase subunit 4 [K02263]
- 125109731: cytochrome c oxidase subunit 5b [K02265]
- 125109865: cytochrome c [K08738]
- 125109995: proteasome subunit alpha type-2-like [K02726; EC 3.4.25.1]
- PLCB3 (125110237): 1-phosphatidylinositol 4,5-bisphosphate phosphodiesterase beta-3 [K05858; EC 3.1.4.11]
- BACE1 (125110272): beta-secretase 1 isoform X1 [K04521; EC 3.4.23.46]
- PSMD6 (125110307): 26S proteasome regulatory subunit N7 [K03037]
- SDHD (125110335): succinate dehydrogenase (ubiquinone) membrane anchor subunit [K00237]
- ND1 (71922402): NADH dehydrogenase subunit 1 [K03878; EC 7.1.1.2]
- ND2 (71922406): NADH dehydrogenase subunit 2 [K03879; EC 7.1.1.2]
- COX1 (71922412): cytochrome c oxidase subunit I [K02256; EC 7.1.1.9]
- COX2 (71922415): cytochrome c oxidase subunit II [K02261]
- ATP6 (71922418): ATP synthase F0 subunit 6 [K02126]
- COX3 (71922419): cytochrome c oxidase subunit III [K02262]
- ND3 (71922421): NADH dehydrogenase subunit 3 [K03880; EC 7.1.1.2]
- ND4L (71922423): NADH dehydrogenase subunit 4L [K03882; EC 7.1.1.2]
- ND4 (71922424): NADH dehydrogenase subunit 4 [K03881; EC 7.1.1.2]
- ND5 (71922428): NADH dehydrogenase subunit 5 [K03883; EC 7.1.1.2]
- ND6 (71922429): NADH dehydrogenase subunit 6 [K03884; EC 7.1.1.2]
- CYTB (71922431): cytochrome b [K00412]

Compounds on the reference map, across all species
Hydrogen peroxide; Zinc cation; Copper; Calcium cation; Nitric oxide; Superoxide; D-myo-Inositol 1,4,5-trisphosphate; Hg; 1-Phosphatidyl-1D-myo-inositol 3-phosphate; Phosphatidylinositol-3,4,5-trisphosphate; Fe2+; Amyloid beta protein 40; Amyloid beta protein 42; Peroxynitrite; Manganese(2+); [Protein]-N(epsilon)-(carboxymethyl)lysine; [Protein]-N(epsilon)-(carboxyethyl)lysine; [Protein]-pyrraline; [Protein]-pentosidine

Name of this pathway: Alzheimer disease - Lutra lutra (Eurasian river otter)
KEGG pathway llv05010

Diseases
- Alzheimer disease (H00056)

Related pathways
- Oxidative phosphorylation; Proteasome; Calcium signaling pathway; Autophagy - animal; Protein processing in endoplasmic reticulum; Apoptosis; Wnt signaling pathway; Insulin signaling pathway; AGE-RAGE signaling pathway in diabetic complications
